(R,R)-butane-2,3-diol biosynthesis in Pediococcus claussenii ATCC BAA-344

Class: Polyol metabolism. Proteins placed by automatic annotation (unreviewed entries).

Sub-pathway: (R,R)-butane-2,3-diol from pyruvate
Step 2 of 3: acetolactate decarboxylase (EC 4.1.1.5). Genes: alsD (PECL_1358, G8PEH5)
  (2S)-2-acetolactate + H(+) = (R)-acetoin + CO2 [RHEA:21580]
